Nicotinate and nicotinamide metabolism - Thalassospira marina
KEGG pathway thac00760
Organism: Thalassospira marina (Prokaryotes > Bacteria > Alphaproteobacteria > Thalassospira)
The steps and any description are KEGG's general ones. This genome's genes are matched to them by orthology.
Class: Metabolism > Metabolism of cofactors and vitamins

## NAD biosynthesis, aspartate => quinolinate => NAD (module M00115, complete in this genome)
Step 1: L-Aspartate => Iminoaspartate. L-Aspartate + Oxygen <=> Iminoaspartate + Hydrogen peroxide (R00481, EC 1.4.3.16). Catalysed by L-aspartate oxidase: CSC3H3_02320.
Step 2: Iminoaspartate => Quinolinate. Quinolinate + 2 H2O + Orthophosphate <=> Iminoaspartate + Glycerone phosphate (R04292, EC 2.5.1.72). Catalysed by quinolinate synthase: CSC3H3_01690.
Step 3: Quinolinate => Nicotinate D-ribonucleotide. Nicotinate D-ribonucleotide + Diphosphate + CO2 <=> Quinolinate + 5-Phospho-alpha-D-ribose 1-diphosphate (R03348, EC 2.4.2.19). Catalysed by nicotinate-nucleotide pyrophosphorylase (carboxylating): nadC (CSC3H3_01685).
Step 4: Nicotinate D-ribonucleotide <=> Deamino-NAD+. ATP + Nicotinate D-ribonucleotide <=> Diphosphate + Deamino-NAD+ (R03005, EC 2.7.7.18). Catalysed by nicotinate-nucleotide adenylyltransferase: CSC3H3_02285.
Step 5: Deamino-NAD+ => NAD+. ATP + Deamino-NAD+ + Ammonia <=> AMP + Diphosphate + NAD+ (R00189, EC 6.3.1.5). Catalysed by NAD+ synthase: CSC3H3_03830.

## Further reactions
* Maleic acid <=> Fumarate (R01087, EC 5.2.1.1). Catalysed by maleate isomerase: CSC3H3_02860.
* Succinate semialdehyde => Succinate. Succinate semialdehyde + NAD+ + H2O <=> Succinate + NADH + H+ (R00713, EC 1.2.1.16). Catalysed by succinate-semialdehyde dehydrogenase / glutarate-semialdehyde dehydrogenase: gabD (CSC3H3_05505), gabD (CSC3H3_22425).
* Succinate semialdehyde => Succinate. Succinate semialdehyde + NADP+ + H2O <=> Succinate + NADPH + H+ (R00714, EC 1.2.1.16, 1.2.1.79). Catalysed by succinate-semialdehyde dehydrogenase / glutarate-semialdehyde dehydrogenase: gabD.
* Nicotinate D-ribonucleotide => Nicotinate D-ribonucleoside. Nicotinate D-ribonucleotide + H2O <=> Nicotinate D-ribonucleoside + Orthophosphate (R03346, EC 3.1.3.5). Catalysed by 5'-nucleotidase: CSC3H3_10895; 5'/3'-nucleotidase: CSC3H3_09195; 5'-nucleotidase / UDP-sugar diphosphatase: CSC3H3_08775.
* Nicotinate D-ribonucleoside <=> Nicotinate. Nicotinate D-ribonucleoside + Orthophosphate <=> Nicotinate + alpha-D-Ribose 1-phosphate + H+ (R02295, EC 2.4.2.1). Catalysed by purine-nucleoside phosphorylase: CSC3H3_08805.
* Deamino-NAD+ => Nicotinate D-ribonucleotide. Deamino-NAD+ + H2O <=> AMP + Nicotinate D-ribonucleotide (R03004, EC 3.6.1.22, 3.6.1.9). Catalysed by NAD+ diphosphatase: CSC3H3_00505; nucleoside triphosphate diphosphatase: CSC3H3_09585.
* NAD+ => Nicotinamide D-ribonucleotide. NAD+ + H2O <=> AMP + Nicotinamide D-ribonucleotide (R00103, EC 3.6.1.22, 3.6.1.9). Catalysed by NAD+ diphosphatase: CSC3H3_00505; nucleoside triphosphate diphosphatase: CSC3H3_09585.
* Nicotinamide D-ribonucleotide <=> NAD+. ATP + Nicotinamide D-ribonucleotide <=> Diphosphate + NAD+ (R00137, EC 2.7.7.18). Catalysed by nicotinate-nucleotide adenylyltransferase: CSC3H3_02285.
* NAD+ => NADP+. ATP + NAD+ <=> ADP + NADP+ (R00104, EC 2.7.1.23). Catalysed by NAD+ kinase: CSC3H3_04990.
* NAD+ => Nicotinamide. NAD+ + Histone N6-acetyl-L-lysine + H2O <=> Nicotinamide + Histone-L-lysine + O-Acetyl-ADP-ribose + H+ (R10633, EC 2.3.1.286). Catalysed by NAD-dependent protein deacetylase/lipoamidase: CSC3H3_19305.
* NAD+ => Nicotinamide. NAD+ + Protein N6-acetyl-L-lysine + H2O <=> Nicotinamide + Protein lysine + O-Acetyl-ADP-ribose + H+ (R10634, EC 2.3.1.286). Catalysed by NAD-dependent protein deacetylase/lipoamidase: CSC3H3_19305.
* NAD+ <=> NADP+. NADPH + NAD+ + H+ <=> NADP+ + NADH + H+ (R13176, EC 7.1.1.1). Catalysed by proton-translocating NAD(P)+ transhydrogenase subunit alpha: CSC3H3_13060, CSC3H3_13065; proton-translocating NAD(P)+ transhydrogenase subunit beta: CSC3H3_13055.
* Nicotinamide D-ribonucleotide <=> Nicotinamide. Nicotinamide D-ribonucleotide + Diphosphate <=> Nicotinamide + 5-Phospho-alpha-D-ribose 1-diphosphate (R01271, EC 2.4.2.12). Catalysed by nicotinamide phosphoribosyltransferase: CSC3H3_05250.
* Nicotinamide D-ribonucleotide => Nicotinate D-ribonucleotide. Nicotinamide D-ribonucleotide + H2O <=> Nicotinate D-ribonucleotide + Ammonia (R02322, EC 3.5.1.42). Catalysed by nicotinamide-nucleotide amidase: CSC3H3_10020.
* Nicotinamide D-ribonucleotide => Nicotinamide-beta-riboside. Nicotinamide D-ribonucleotide + H2O <=> Nicotinamide-beta-riboside + Orthophosphate (R02323, EC 3.1.3.5). Catalysed by 5'-nucleotidase: CSC3H3_10895; 5'/3'-nucleotidase: CSC3H3_09195; 5'-nucleotidase / UDP-sugar diphosphatase: CSC3H3_08775.
* Nicotinamide-beta-riboside <=> Nicotinamide. Nicotinamide-beta-riboside + Orthophosphate <=> Nicotinamide + alpha-D-Ribose 1-phosphate (R02294, EC 2.4.2.1). Catalysed by purine-nucleoside phosphorylase: CSC3H3_08805.

## Modules complete in this genome
* NAD biosynthesis, aspartate => quinolinate => NAD (M00115)
